Clusters of the STRING functional association network
Organism: Ixodes scapularis

DNA polymerase complex, and Polymerase switching on the C-strand of the telomere: B7P0M0_IXOSC, B7P2Q3_IXOSC, B7P463_IXOSC, B7P6D1_IXOSC, B7P7N8_IXOSC, B7P7Q8_IXOSC, B7P994_IXOSC, B7PCY1_IXOSC, B7PGP8_IXOSC, B7PJF1_IXOSC, B7PJK0_IXOSC, B7PWM1_IXOSC, B7PXA6_IXOSC, B7PZ95_IXOSC, B7Q1M0_IXOSC, B7Q2L1_IXOSC, B7Q7U8_IXOSC, B7QCT1_IXOSC, B7QFN6_IXOSC, B7QFV2_IXOSC, B7QFV4_IXOSC, B7QHK5_IXOSC, B7QHT5_IXOSC, B7QI10_IXOSC, B7QJ79_IXOSC, B7QKY5_IXOSC, B7QM52_IXOSC
Polymerase switching, and Ctf18 RFC-like complex: B7P0M0_IXOSC, B7P463_IXOSC, B7P6D1_IXOSC, B7P7N8_IXOSC, B7P7Q8_IXOSC, B7P994_IXOSC, B7PCY1_IXOSC, B7PGP8_IXOSC, B7PJF1_IXOSC, B7PJK0_IXOSC, B7PWM1_IXOSC, B7PXA6_IXOSC, B7PZ95_IXOSC, B7Q1M0_IXOSC, B7Q2L1_IXOSC, B7Q7U8_IXOSC, B7QFN6_IXOSC, B7QHK5_IXOSC, B7QHT5_IXOSC, B7QJ79_IXOSC, B7QM52_IXOSC
DNA replication initiation, and Delta DNA polymerase complex: B7P7Q8_IXOSC, B7P994_IXOSC, B7PCY1_IXOSC, B7PJF1_IXOSC, B7PWM1_IXOSC, B7PXA6_IXOSC, B7PZ95_IXOSC, B7Q1M0_IXOSC, B7Q2L1_IXOSC, B7QFN6_IXOSC, B7QHK5_IXOSC
Alpha DNA polymerase:primase complex: B7P994_IXOSC, B7PWM1_IXOSC, B7PXA6_IXOSC, B7PZ95_IXOSC, B7Q2L1_IXOSC
DNA replication factor C complex: B7P7N8_IXOSC, B7PGP8_IXOSC, B7Q7U8_IXOSC, B7QHT5_IXOSC, B7QJ79_IXOSC
UmuC domain, and Zeta DNA polymerase complex: B7P2Q3_IXOSC, B7QCT1_IXOSC, B7QFV2_IXOSC, B7QFV4_IXOSC, B7QI10_IXOSC, B7QKY5_IXOSC
Base-excision repair, and Nonhomologous end joining complex: B7P1A4_IXOSC, B7P4H9_IXOSC, B7P693_IXOSC, B7P8E1_IXOSC, B7PA39_IXOSC, B7PA40_IXOSC, B7PA41_IXOSC, B7PA43_IXOSC, B7PA44_IXOSC, B7PBB9_IXOSC, B7PBC0_IXOSC, B7PBX9_IXOSC, B7PC76_IXOSC, B7PG32_IXOSC, B7PIM4_IXOSC, B7PUQ5_IXOSC, B7PY78_IXOSC, B7Q1G6_IXOSC, B7Q1G8_IXOSC, B7Q2I4_IXOSC, B7Q2I5_IXOSC, B7Q4R6_IXOSC, B7Q4U2_IXOSC, B7Q8B3_IXOSC, B7Q929_IXOSC, B7QFM1_IXOSC, B7QI11_IXOSC, B7QK41_IXOSC, B7QKW0_IXOSC
Double-strand break repair via nonhomologous end joining: B7P1A4_IXOSC, B7PA39_IXOSC, B7PA40_IXOSC, B7PA41_IXOSC, B7PA43_IXOSC, B7PA44_IXOSC, B7PBX9_IXOSC, B7PC76_IXOSC, B7PIM4_IXOSC, B7PUQ5_IXOSC, B7PY78_IXOSC, B7Q4R6_IXOSC, B7QFM1_IXOSC, B7QI11_IXOSC, B7QKW0_IXOSC
Nonhomologous end joining complex: B7PA39_IXOSC, B7PA40_IXOSC, B7PA41_IXOSC, B7PA43_IXOSC, B7PA44_IXOSC, B7PBX9_IXOSC, B7PIM4_IXOSC, B7Q4R6_IXOSC, B7QFM1_IXOSC, B7QI11_IXOSC
DNA-dependent protein kinase activity: B7PA39_IXOSC, B7PA40_IXOSC, B7PA41_IXOSC, B7PA43_IXOSC, B7PA44_IXOSC
Ku70/Ku80 C-terminal arm, and RNA ligase: B7PBX9_IXOSC, B7PIM4_IXOSC, B7Q4R6_IXOSC, B7QFM1_IXOSC, B7QI11_IXOSC
Single strand break repair, and RNA ligase: B7P1A4_IXOSC, B7PC76_IXOSC, B7PUQ5_IXOSC, B7PY78_IXOSC, B7QKW0_IXOSC
Displacement of DNA glycosylase by APEX1: B7P4H9_IXOSC, B7P693_IXOSC, B7P8E1_IXOSC, B7PG32_IXOSC, B7Q1G8_IXOSC, B7Q2I4_IXOSC, B7Q2I5_IXOSC, B7Q4U2_IXOSC, B7Q8B3_IXOSC, B7Q929_IXOSC
DNA-(apurinic or apyrimidinic site) endonuclease activity: B7P693_IXOSC, B7P8E1_IXOSC, B7PG32_IXOSC, B7Q4U2_IXOSC, B7Q8B3_IXOSC
Cohesin Loading onto Chromatin, and Condensin complex: B7P0Y2_IXOSC, B7P380_IXOSC, B7P7Z7_IXOSC, B7PHZ1_IXOSC, B7PJJ7_IXOSC, B7PN05_IXOSC, B7PNX3_IXOSC, B7PUC1_IXOSC, B7PZ54_IXOSC, B7PZ55_IXOSC, B7Q1S7_IXOSC, B7Q1S8_IXOSC, B7Q2A3_IXOSC, B7Q442_IXOSC, B7Q4I8_IXOSC, B7Q5J9_IXOSC, B7Q750_IXOSC, B7Q8A2_IXOSC, B7Q8R4_IXOSC, B7QAX6_IXOSC, B7QC04_IXOSC, B7QCK5_IXOSC, B7QDY2_IXOSC, B7QEN5_IXOSC, B7QEX9_IXOSC, B7QGP1_IXOSC, B7QGR1_IXOSC, B7QJW5_IXOSC
Cohesin Loading onto Chromatin, and Smc5-Smc6 complex: B7P380_IXOSC, B7P7Z7_IXOSC, B7PHZ1_IXOSC, B7PJJ7_IXOSC, B7PN05_IXOSC, B7PZ54_IXOSC, B7PZ55_IXOSC, B7Q2A3_IXOSC, B7Q442_IXOSC, B7Q4I8_IXOSC, B7Q8A2_IXOSC, B7Q8R4_IXOSC, B7QAX6_IXOSC, B7QC04_IXOSC, B7QCK5_IXOSC, B7QDY2_IXOSC, B7QEN5_IXOSC, B7QGP1_IXOSC, B7QGR1_IXOSC, B7QJW5_IXOSC
Cohesin Loading onto Chromatin: B7P7Z7_IXOSC, B7PHZ1_IXOSC, B7PJJ7_IXOSC, B7PN05_IXOSC, B7Q2A3_IXOSC, B7Q442_IXOSC, B7Q4I8_IXOSC, B7Q8A2_IXOSC, B7Q8R4_IXOSC, B7QAX6_IXOSC, B7QCK5_IXOSC
Cohesin complex: B7P7Z7_IXOSC, B7PHZ1_IXOSC, B7PJJ7_IXOSC, B7Q2A3_IXOSC, B7Q442_IXOSC, B7Q8R4_IXOSC
Smc5-Smc6 complex: B7PZ55_IXOSC, B7QDY2_IXOSC, B7QEN5_IXOSC, B7QGP1_IXOSC, B7QGR1_IXOSC
Condensin complex: B7P0Y2_IXOSC, B7PNX3_IXOSC, B7PUC1_IXOSC, B7Q1S8_IXOSC, B7Q5J9_IXOSC, B7Q750_IXOSC
Mnd1 HTH domain, and Synaptonemal complex: B7PW27_IXOSC, B7PWZ4_IXOSC, B7QAT2_IXOSC, B7QCH6_IXOSC, B7QDF2_IXOSC, B7QF43_IXOSC
Mixed, incl. Telomere Extension By Telomerase, and RNA-DNA hybrid ribonuclease activity: B7P576_IXOSC, B7P676_IXOSC, B7P8C4_IXOSC, B7PAV9_IXOSC, B7PB02_IXOSC, B7PLQ5_IXOSC, B7PLQ6_IXOSC, B7PRV6_IXOSC, B7PS32_IXOSC, B7PTW3_IXOSC, B7PUC8_IXOSC, B7PVL0_IXOSC, B7PXR6_IXOSC, B7PZW9_IXOSC, B7QGQ7_IXOSC, B7QGX0_IXOSC, B7QLW2_IXOSC
Mixed, incl. RNA-DNA hybrid ribonuclease activity, and RecJ, OB domain: B7P676_IXOSC, B7P8C4_IXOSC, B7PAV9_IXOSC, B7PB02_IXOSC, B7PS32_IXOSC, B7PTW3_IXOSC, B7PUC8_IXOSC, B7PVL0_IXOSC, B7PXR6_IXOSC, B7PZW9_IXOSC, B7QGQ7_IXOSC, B7QLW2_IXOSC
Mixed, incl. RNA-DNA hybrid ribonuclease activity, and RecJ, OB domain: B7P676_IXOSC, B7P8C4_IXOSC, B7PAV9_IXOSC, B7PUC8_IXOSC, B7PXR6_IXOSC, B7QGQ7_IXOSC, B7QLW2_IXOSC
Protein ADP-ribosylation, and poly(ADP-ribose) glycohydrolase activity: B7P144_IXOSC, B7P8X7_IXOSC, B7PA88_IXOSC, B7PKT6_IXOSC, B7PQ39_IXOSC, B7PQ41_IXOSC, B7PV22_IXOSC, B7PWC4_IXOSC, B7Q2N5_IXOSC, B7QCK1_IXOSC
NAD+-protein ADP-ribosyltransferase activity, and Poly(ADP-ribose) glycohydrolase: B7P8X7_IXOSC, B7PA88_IXOSC, B7PKT6_IXOSC, B7PV22_IXOSC, B7PWC4_IXOSC
Mixed, incl. Formation of Senescence-Associated Heterochromatin Foci (SAHF), and CENP-A containing chromatin assembly: B7PFG8_IXOSC, B7PHN8_IXOSC, B7PQD3_IXOSC, B7PSE2_IXOSC, B7Q8R8_IXOSC, B7Q8R9_IXOSC, B7QE82_IXOSC, B7QIN7_IXOSC, B7QLN0_IXOSC, B7QLW8_IXOSC, B7QN04_IXOSC
Formation of Senescence-Associated Heterochromatin Foci (SAHF), and CAF-1 complex: B7PHN8_IXOSC, B7Q8R8_IXOSC, B7Q8R9_IXOSC, B7QIN7_IXOSC, B7QLN0_IXOSC, B7QN04_IXOSC
Mixed, incl. COMM domain, and Heterophilic cell-cell adhesion via plasma membrane cell adhesion molecules: B7P5Q3_IXOSC, B7P7J8_IXOSC, B7P879_IXOSC, B7PA49_IXOSC, B7PA52_IXOSC, B7PA78_IXOSC, B7PCE5_IXOSC, B7PCG7_IXOSC, B7PDX0_IXOSC, B7PE07_IXOSC, B7PG95_IXOSC, B7PGD9_IXOSC, B7PGU0_IXOSC, B7PHK5_IXOSC, B7PHU9_IXOSC, B7PJ66_IXOSC, B7PMV9_IXOSC, B7PNM4_IXOSC, B7PRE3_IXOSC, B7PRE4_IXOSC, B7PSQ4_IXOSC, B7PWW2_IXOSC, B7PXM6_IXOSC, B7PY68_IXOSC, B7Q021_IXOSC, B7Q1F9_IXOSC, B7Q256_IXOSC, B7Q384_IXOSC, B7Q3A2_IXOSC, B7Q421_IXOSC, B7Q6Q1_IXOSC, B7Q751_IXOSC, B7Q771_IXOSC, B7Q7N5_IXOSC, B7Q7N6_IXOSC, B7Q991_IXOSC, B7Q992_IXOSC, B7QAL1_IXOSC, B7QDL4_IXOSC, B7QEF2_IXOSC, B7QGF8_IXOSC, B7QJN0_IXOSC, B7QKS4_IXOSC, B7QKS5_IXOSC, B7QLN1_IXOSC
Mixed, incl. COMM domain, and Heterophilic cell-cell adhesion via plasma membrane cell adhesion molecules: B7P7J8_IXOSC, B7PA49_IXOSC, B7PA52_IXOSC, B7PA78_IXOSC, B7PCE5_IXOSC, B7PCG7_IXOSC, B7PDX0_IXOSC, B7PE07_IXOSC, B7PG95_IXOSC, B7PGD9_IXOSC, B7PGU0_IXOSC, B7PHK5_IXOSC, B7PHU9_IXOSC, B7PMV9_IXOSC, B7PNM4_IXOSC, B7PRE3_IXOSC, B7PRE4_IXOSC, B7PSQ4_IXOSC, B7PXM6_IXOSC, B7Q021_IXOSC, B7Q1F9_IXOSC, B7Q256_IXOSC, B7Q384_IXOSC, B7Q3A2_IXOSC, B7Q421_IXOSC, B7Q6Q1_IXOSC, B7Q771_IXOSC, B7Q7N5_IXOSC, B7Q7N6_IXOSC, B7Q991_IXOSC, B7Q992_IXOSC, B7QAL1_IXOSC, B7QDL4_IXOSC, B7QEF2_IXOSC, B7QGF8_IXOSC, B7QJN0_IXOSC, B7QKS4_IXOSC, B7QKS5_IXOSC, B7QLN1_IXOSC
Mixed, incl. COMM domain, and Heterophilic cell-cell adhesion via plasma membrane cell adhesion molecules: B7P7J8_IXOSC, B7PA49_IXOSC, B7PA78_IXOSC, B7PCG7_IXOSC, B7PDX0_IXOSC, B7PE07_IXOSC, B7PG95_IXOSC, B7PGD9_IXOSC, B7PGU0_IXOSC, B7PHK5_IXOSC, B7PHU9_IXOSC, B7PNM4_IXOSC, B7PRE4_IXOSC, B7PSQ4_IXOSC, B7PXM6_IXOSC, B7Q021_IXOSC, B7Q1F9_IXOSC, B7Q256_IXOSC, B7Q384_IXOSC, B7Q3A2_IXOSC, B7Q421_IXOSC, B7Q6Q1_IXOSC, B7Q771_IXOSC, B7Q7N5_IXOSC, B7Q991_IXOSC, B7Q992_IXOSC, B7QAL1_IXOSC, B7QEF2_IXOSC, B7QGF8_IXOSC, B7QJN0_IXOSC, B7QKS4_IXOSC, B7QKS5_IXOSC, B7QLN1_IXOSC
Mixed, incl. COMM domain, and Heterophilic cell-cell adhesion via plasma membrane cell adhesion molecules: B7PA78_IXOSC, B7PDX0_IXOSC, B7PE07_IXOSC, B7PG95_IXOSC, B7PGD9_IXOSC, B7PGU0_IXOSC, B7PHK5_IXOSC, B7PHU9_IXOSC, B7PNM4_IXOSC, B7PRE4_IXOSC, B7PSQ4_IXOSC, B7Q021_IXOSC, B7Q1F9_IXOSC, B7Q256_IXOSC, B7Q384_IXOSC, B7Q3A2_IXOSC, B7Q421_IXOSC, B7Q6Q1_IXOSC, B7Q771_IXOSC, B7Q991_IXOSC, B7Q992_IXOSC, B7QEF2_IXOSC, B7QGF8_IXOSC, B7QJN0_IXOSC, B7QKS4_IXOSC, B7QKS5_IXOSC, B7QLN1_IXOSC
Mixed, incl. COMM domain, and VPS35 endosomal protein sorting factor-like: B7PA78_IXOSC, B7PDX0_IXOSC, B7PE07_IXOSC, B7PG95_IXOSC, B7PGD9_IXOSC, B7PHK5_IXOSC, B7PHU9_IXOSC, B7PNM4_IXOSC, B7PSQ4_IXOSC, B7Q021_IXOSC, B7Q1F9_IXOSC, B7Q256_IXOSC, B7Q384_IXOSC, B7Q3A2_IXOSC, B7Q421_IXOSC, B7Q6Q1_IXOSC, B7Q771_IXOSC, B7Q991_IXOSC, B7Q992_IXOSC, B7QJN0_IXOSC, B7QKS4_IXOSC, B7QLN1_IXOSC
Mixed, incl. COMM domain, and VPS35 endosomal protein sorting factor-like: B7PA78_IXOSC, B7PDX0_IXOSC, B7PE07_IXOSC, B7PG95_IXOSC, B7PGD9_IXOSC, B7PHK5_IXOSC, B7PHU9_IXOSC, B7PSQ4_IXOSC, B7Q021_IXOSC, B7Q1F9_IXOSC, B7Q421_IXOSC, B7Q6Q1_IXOSC, B7Q771_IXOSC, B7Q991_IXOSC, B7Q992_IXOSC, B7QLN1_IXOSC
COMM domain, and Sodium channel inhibitor activity: B7PDX0_IXOSC, B7PE07_IXOSC, B7PG95_IXOSC, B7PHK5_IXOSC, B7PHU9_IXOSC, B7PSQ4_IXOSC, B7Q021_IXOSC, B7Q1F9_IXOSC, B7Q421_IXOSC, B7Q6Q1_IXOSC, B7QLN1_IXOSC
COMM domain, and Sodium channel inhibitor activity: B7PDX0_IXOSC, B7PE07_IXOSC, B7PHU9_IXOSC, B7PSQ4_IXOSC, B7Q1F9_IXOSC, B7Q421_IXOSC
SMN complex, and Peptidyl-arginine N-methylation: B7P5X2_IXOSC, B7P9B2_IXOSC, B7PD08_IXOSC, B7PET2_IXOSC, B7PHA1_IXOSC, B7PI78_IXOSC, B7PP68_IXOSC, B7PUC2_IXOSC, B7PUT5_IXOSC, B7Q190_IXOSC, B7Q2V5_IXOSC, B7QAM2_IXOSC, B7QEF5_IXOSC, B7QIG5_IXOSC, B7QLF4_IXOSC, B7QLM0_IXOSC
SMN complex, and Regulation of ribosomal subunit export from nucleus: B7P5X2_IXOSC, B7PET2_IXOSC, B7PHA1_IXOSC, B7PI78_IXOSC, B7PP68_IXOSC, B7PUC2_IXOSC, B7PUT5_IXOSC, B7Q190_IXOSC, B7Q2V5_IXOSC, B7QLM0_IXOSC
SMN complex: B7PI78_IXOSC, B7PP68_IXOSC, B7PUC2_IXOSC, B7PUT5_IXOSC, B7QLM0_IXOSC
PRMT5 oligomerisation domain, and Methylosome: B7P9B2_IXOSC, B7PD08_IXOSC, B7QAM2_IXOSC, B7QIG5_IXOSC, B7QLF4_IXOSC
